A KEGG organism pathway
Organism: Thermocaproicibacter melissae (Prokaryotes > Bacteria > Clostridia > Thermocaproicibacter)
Projected from a reference pathway through KEGG orthologs, so not all of it need apply to this organism.

Reactions
Ammonia => L-Glutamine. ATP + L-Glutamate + Ammonia <=> ADP + Orthophosphate + L-Glutamine (R00253, EC 6.3.1.2). Catalysed by glutamine synthetase: glnA (NOG13_03345), NOG13_07090.
L-Glutamate <=> Ammonia. L-Glutamate + NADP+ + H2O <=> 2-Oxoglutarate + Ammonia + NADPH + H+ (R00248, EC 1.4.1.13, 1.4.1.4). Catalysed by glutamate dehydrogenase (NADP+): gdhA (NOG13_03340); glutamate synthase (NADPH) small chain: gltA (NOG13_05415).
L-Glutamine => L-Glutamate. 2 L-Glutamate + NADP+ <=> L-Glutamine + 2-Oxoglutarate + NADPH + H+ (R00114, EC 1.4.1.13). Catalysed by glutamate synthase (NADPH) small chain: gltA.
Hydroxylamine => Ammonia. Ammonia + NAD+ + H2O <=> Hydroxylamine + NADH + H+ (R00143, EC 1.7.99.1). Catalysed by hydroxylamine reductase: hcp (NOG13_05135).
2-Nitropropane => Nitrite. Ethylnitronate + Oxygen + Reduced FMN <=> Acetaldehyde + Nitrite + FMN + H2O (R00025, EC 1.13.12.16). Catalysed by nitronate monooxygenase: NOG13_02955.

Compounds on the reference map, across all species
Oxygen; CO2; Ammonia; L-Glutamate; Formate; L-Glutamine; Nitrite; Carbamoyl phosphate; Hydroxylamine; Nitrate; HCO3-; Formamide; Nitric oxide; Nitrogen; Nitrile; Nitrous oxide; Cyanate; Carbamate; Hydrazine; Nitroalkane

The pathway described above: Nitrogen metabolism - Thermocaproicibacter melissae
KEGG pathway tmel00910
Class: Metabolism > Energy metabolism

The biological process of the nitrogen cycle is a complex interplay among different microorganisms catalyzing different reactions, where nitrogen is found in various oxidation states ranging from +5 in nitrate to -3 in ammonia. The core nitrogen cycle involves four reduction pathways and two oxidation pathways. Nitrogen fixation is the process of reducing atmospheric molecular nitrogen to ammonia, a biologically useful reduced form incorporated into amino acids and other vital compounds. The ability of fixing atmospheric nitrogen by the nitrogenase enzyme complex is present in restricted prokaryotes (diazotrophs). The other reduction pathways are assimilatory nitrate reduction and dissimilatory nitrate reduction both for conversion to ammonia, and denitrification. Denitrification is a respiration in which nitrate or nitrite is reduced as a terminal electron acceptor under low oxygen or anoxic conditions, producing gaseous nitrogen compounds (N2, NO and N2O) to the atmosphere. The two oxidation pathways are nitrification and anaerobic ammonium oxidation (anammox). Nitrification is the oxidation of ammonia (NH3) with oxygen into nitrite followed by the oxidation of nitrite into nitrate. The first step is performed by ammonia-oxidizing microorganisms (e.g., Nitrosomonas and Nitrosococcus) and the second step by nitrite-oxidizing microorganisms (e.g., Nitrobacter). Anammox is a biochemical process of oxidizing ammonium (NH4+) into dinitrogen gas (N2) using nitrite as an electron acceptor. It occurs in the anammoxosome, a membrane bound compartment inside the cytoplasm, of anammox bacteria (e.g., Planctomycetes).

Related pathways
Arginine biosynthesis; Alanine, aspartate and glutamate metabolism; Cyanoamino acid metabolism; Glyoxylate and dicarboxylate metabolism; Methane metabolism; Other carbon fixation pathways
